Pathway: Homologous recombination - Bifidobacterium angulatum
KEGG pathway bang03440
Organism: Bifidobacterium angulatum (Prokaryotes > Bacteria > Actinomycetota > Bifidobacterium)
Genes are placed on KEGG's reference pathway by orthology. The organism may not use every step.
Class: Genetic Information Processing > Replication and repair

Homologous recombination (HR) is essential for the accurate repair of DNA double-strand breaks (DSBs), potentially lethal lesions. HR takes place in the late S-G2 phase of the cell cycle and involves the generation of a single-stranded region of DNA, followed by strand invasion, formation of a Holliday junction, DNA synthesis using the intact strand as a template, branch migration and resolution. It is investigated that RecA/Rad51 family proteins play a central role. The breast cancer susceptibility protein Brca2 and the RecQ helicase BLM (Bloom syndrome mutated) are tumor suppressors that maintain genome integrity, at least in part, through HR.

## Genes
BBAG_0075: single-strand DNA-binding protein [K03111]
BBAG_0367: conserved hypothetical protein [K03111]
BBAG_0003: recombination protein RecF [K03629]
BBAG_0402: DNA repair protein RecO [K03584]
BBAG_1369: recombination protein RecR [K06187]
BBAG_0619: recombinase RecA [K03553]
BBAG_0804: holliday junction DNA helicase RuvA [K03550]
BBAG_0805: holliday junction DNA helicase RuvB [K03551; EC 5.6.2.4]
BBAG_0803: holliday junction resolvase [K01159; EC 3.1.21.10]
BBAG_0171: ATP-dependent DNA helicase [K03655; EC 5.6.2.4]
BBAG_1492: conserved hypothetical protein [K03655; EC 5.6.2.4]
BBAG_0323: putative transcriptional regulator [K03655; EC 5.6.2.4]
BBAG_0684: conserved hypothetical protein [K03655; EC 5.6.2.4]
BBAG_0543: DNA polymerase III alpha subunit [K02337; EC 2.7.7.7]
BBAG_0002: DNA polymerase III beta subunit [K02338; EC 2.7.7.7]
BBAG_1370: DNA polymerase III gamma and tau subunits [K02343; EC 2.7.7.7]
BBAG_0796: DNA polymerase III delta subunit [K02340; EC 2.7.7.7]
BBAG_0269: DNA polymerase III delta' subunit [K02341; EC 2.7.7.7]
BBAG_1273: putative exonuclease [K02342; EC 2.7.7.7]
BBAG_0447: primosome assembly protein PriA [K04066; EC 5.6.2.4]
